Nicotinate and nicotinamide metabolism in Thermoproteus uzoniensis 768-20
Subsystem of KBase model GCF_000193375.1, a genome-scale metabolic model of Thermoproteus uzoniensis 768-20. It holds 12 reactions and 9 genes.
The model file names no subsystems; reactions are grouped by the subsystem or pathway that their identifiers have in BiGG, VMH, KEGG or MetaCyc, so a group may be only a fragment of its pathway.

reaction | equation | compartment | EC | gene rule | PMID
rxn01646_c0: N-Ribosylnicotinamide:orthophosphate ribosyltransferase | Phosphate + N-Ribosylnicotinamide <-> H+ + Nicotinamide + Ribose 1-phosphate | cytosol | 2.4.2.1 | TUZN_RS03510 | -
rxn00938_c0: Nicotinamide amidohydrolase | H2O + Nicotinamide -> NH3 + Niacin | cytosol | 3.5.1.19, 3.5.1.4 | TUZN_RS10505 | -
rxn01647_c0: Nicotinate D-ribonucleoside:orthophosphate ribosyltransferase | Phosphate + Nicotinate D-ribonucleoside <-> H+ + Niacin + Ribose 1-phosphate | cytosol | 2.4.2.1 | TUZN_RS03510 | -
rxn01265_c0: Nicotinate D-ribonucleotide:diphosphate phosphoribosyltransferase | PPi + Nicotinate ribonucleotide <-> PRPP + Niacin | cytosol | 2.4.2.11 | TUZN_RS03550 | -
rxn02402_c0: Nicotinate-nucleotide:pyrophosphate phosphoribosyltransferase (carboxylating) | H+ + PRPP + Quinolinate -> CO2 + PPi + Nicotinate ribonucleotide | cytosol | 2.4.2.19 | - | -
rxn02155_c0: ATP:nicotinamide-nucleotide adenylyltransferase | ATP + Nicotinate ribonucleotide -> PPi + Deamido-NAD | cytosol | 2.7.7.1, 2.7.7.18 | - | -
rxn00190_c0: Deamido-NAD+:L-glutamine amido-ligase (AMP-forming) | H2O + ATP + L-Glutamine + Deamido-NAD -> NAD + PPi + AMP + L-Glutamate + 2 H+ | cytosol | 6.3.5.1 | TUZN_RS01240 | -
rxn00138_c0: deamido-NAD+:ammonia ligase (AMP-forming) | ATP + NH3 + Deamido-NAD -> NAD + PPi + AMP + 2 H+ | cytosol | 6.3.1.5, 6.3.5.1 | TUZN_RS04370 and TUZN_RS01245 | -
rxn00105_c0: ATP:nicotinamide-nucleotide adenylyltransferase | ATP + Nicotinamide ribonucleotide <-> NAD + PPi | cytosol | 2.7.7.1, 2.7.7.18 | TUZN_RS04060 and TUZN_RS09435 | -
rxn00077_c0: ATP:NAD+ 2'-phosphotransferase | ATP + NAD <-> NADP + ADP + H+ | cytosol | 2.7.1.23 | TUZN_RS09315 | -
rxn00338_c0: L-aspartate:oxygen oxidoreductase | O2 + L-Aspartate -> H2O2 + H+ + Iminoaspartate | cytosol | 1.4.3.16 | - | -
rxn02988_c0: glycerone phosphate:iminosuccinate alkyltransferase (cyclizing) | Glycerone-phosphate + Iminoaspartate -> 2 H2O + Phosphate + Quinolinate | cytosol | 2.5.1.72 | - | -

Genes: TUZN_RS01240, TUZN_RS10505, TUZN_RS03510, TUZN_RS04060, TUZN_RS09435, TUZN_RS03550, TUZN_RS09315, TUZN_RS04370, TUZN_RS01245